Path2Models BMID000000140610: Nicotinate and nicotinamide metabolism
Organism: Schizophyllum commune (strain H4-8 / FGSC 9210)
13 reactions and 10 genes.
The model assigns no subsystems; reactions are grouped by the KEGG pathway of their KEGG reaction, so a group may be only a fragment of its pathway. Arrows are two-way because the pipeline did not curate directions.

- 2 H(+) + 5-phosphoribosyl diphosphate + quinolinate(2-) ⇌ diphosphate(3-) + CO(2) + nicotinate beta-D-ribonucleotide in the intracellular. Nicotinate-nucleotide:pyrophosphate phosphoribosyltransferase (carboxylating) (EC 2.4.2.19), encoded by SCHCODRAFT_02263611 [SCHCODRAFT_63495].
- H(+) + nicotinate beta-D-ribonucleotide + ADP ⇌ beta-D-ribosylnicotinate + ATP in the intracellular. ATP:beta-D-ribosylnicotinate 5-phosphotransferase (EC 2.7.1.173), encoded by SCHCODRAFT_01078651 [SCHCODRAFT_47383].
- H(+) + nicotinate + alpha-D-ribose 1-phosphate(2-) ⇌ beta-D-ribosylnicotinate + phosphate in the intracellular. Nicotinate D-ribonucleoside:orthophosphate ribosyltransferase (EC 2.4.2.1), encoded by SCHCODRAFT_02540180 [SCHCODRAFT_43498].
- H(+) + nicotinate beta-D-ribonucleotide + ATP ⇌ diphosphate(3-) + deamido-NAD(2-) in the intracellular. ATP:nicotinamide-nucleotide adenylyltransferase (EC 2.7.7.1, 2.7.7.18), encoded by SCHCODRAFT_02631328 [SCHCODRAFT_69110].
- H2O + ATP + deamido-NAD(2-) + L-glutamine zwitterion ⇌ H(+) + diphosphate(3-) + AMP + NAD(+) + L-glutamate in the intracellular. Deamido-NAD+:L-glutamine amido-ligase (AMP-forming) (EC 6.3.1.5, 6.3.5.1), encoded by SCHCODRAFT_02618561 [SCHCODRAFT_67311].
- H(+) + ATP + beta-nicotinamide D-ribonucleotide ⇌ diphosphate(3-) + NAD(+) in the intracellular. ATP:nicotinamide-nucleotide adenylyltransferase (EC 2.7.7.1, 2.7.7.18), encoded by SCHCODRAFT_02631328 [SCHCODRAFT_69110].
- NADPH + NAD(+) ⇌ NADH(2-) + NADP(+) in the intracellular. NADPH:NAD+ oxidoreductase (EC 1.6.1.1, 1.6.1.2), encoded by SCHCODRAFT_02605017 [SCHCODRAFT_50142].
- H(+) + NADP(+) + ADP ⇌ ATP + NAD(+) in the intracellular. ATP:NAD+ 2'-phosphotransferase (EC 2.7.1.23), encoded by SCHCODRAFT_02605017 [SCHCODRAFT_50142].
- H2O + NAD(+) ⇌ H(+) + nicotinamide + ADP-D-ribose in the intracellular. NAD nucleosidase, mitochondrial (EC 3.2.2.5, 3.2.2.6, 3.5.1.-), encoded by SCHCODRAFT_02618629 [SCHCODRAFT_108004] or SCHCODRAFT_02528569 [SCHCODRAFT_269896] or SCHCODRAFT_02615288 [SCHCODRAFT_53524].
- H(+) + nicotinamide + alpha-D-ribose 1-phosphate(2-) ⇌ beta-nicotinamide D-riboside + phosphate in the intracellular. N-Ribosylnicotinamide:orthophosphate ribosyltransferase (EC 2.4.2.1), encoded by SCHCODRAFT_02540180 [SCHCODRAFT_43498].
- H(+) + beta-nicotinamide D-ribonucleotide + ADP ⇌ beta-nicotinamide D-riboside + ATP in the intracellular. ATP:N-ribosylnicotinamide 5'-phosphotransferase (EC 2.7.1.22), encoded by SCHCODRAFT_01078651 [SCHCODRAFT_47383].
- H(+) + diphosphate(3-) + AMP + NAD(+) ⇌ NH4(+) + ATP + deamido-NAD(2-) in the intracellular. deamido-NAD+:ammonia ligase (AMP-forming) (EC 6.3.1.5, 6.3.5.1), encoded by SCHCODRAFT_02618561 [SCHCODRAFT_67311].
- H(+) + nicotinate + 5-phosphoribosyl diphosphate ⇌ diphosphate(3-) + nicotinate beta-D-ribonucleotide in the intracellular. Nicotinate D-ribonucleotide:diphosphate phosphoribosyltransferase (EC 2.4.2.11), encoded by SCHCODRAFT_02681370 [SCHCODRAFT_238844].

Genes: SCHCODRAFT_02263611, SCHCODRAFT_01078651, SCHCODRAFT_02540180, SCHCODRAFT_02631328, SCHCODRAFT_02618561, SCHCODRAFT_02681370, SCHCODRAFT_02605017, SCHCODRAFT_02618629, SCHCODRAFT_02528569, SCHCODRAFT_02615288